L-lysine degradation via saccharopine pathway in Allosphingosinicella indica

Class: Amino-acid degradation. Proteins placed by automatic annotation (unreviewed entries).

Sub-pathway: glutaryl-CoA from L-lysine
Step 6 of 6: dihydrolipoyllysine-residue succinyltransferase (EC 2.3.1.61). Genes: SAMN06295910_1024 (A0A1X7G2M0)
  N(6)-[(R)-dihydrolipoyl]-L-lysyl-[protein] + succinyl-CoA = N(6)-[(R)-S(8)-succinyldihydrolipoyl]-L-lysyl-[protein] + CoA [RHEA:15213]
